Organism: Homo sapiens
Evidence: text mining, prediction, high-throughput screens or automatic expansion of pathway diagrams; not curated as such by hand

Text-mined or predicted regulation:
- Transcription factors without a cited paper, each regulates transcription of [this gene product]: CTCF, E2F1, EGR1, FOS, FOXP1, PRDM14, ZNF263 [PAZAR, DoRothEA confidence D]

Target: FAM157A
Identifier: C9JC47
Protein name: Putative protein FAM157A